A KEGG organism pathway
Organism: Aythya fuligula (tufted duck) (Eukaryotes > Animals > Birds > Anseriformes)
Projected from a reference pathway through KEGG orthologs, so not all of it need apply to this organism.

Reactions
* (Glc)3 (GlcNAc)2 (Man)9 (PP-Dol)1 + Protein asparagine => Dolichyl diphosphate + (Glc)3 (GlcNAc)2 (Man)9 (Asn)1. Protein asparagine + G00008 <=> Dolichyl diphosphate + G00009 (R05976, EC 2.4.99.18). Catalysed by dolichyl-diphosphooligosaccharide---protein glycosyltransferase: STT3A (116497905), STT3B (116485742); dolichyl-diphosphooligosaccharide---protein glycosyltransferase subunit 1 (ribophorin I): RPN1 (116493113); dolichyl-diphosphooligosaccharide---protein glycosyltransferase subunit 2 (ribophorin II): RPN2 (116495689); dolichyl-diphosphooligosaccharide---protein glycosyltransferase subunit DAD1/OST2: DAD1 (116498623); dolichyl-diphosphooligosaccharide---protein glycosyltransferase subunit DDOST/WBP1: DDOST (116497729); dolichyl-diphosphooligosaccharide---protein glycosyltransferase subunit MAGT1/TUSC3: MAGT1 (116494423), TUSC3 (116488569); oligosaccharyltransferase complex subunit OSTC: OSTC (116489202); transmembrane protein 258: TMEM258 (116490178).
* (GlcNAc)2 (Man)9 (Asn)1 => (GlcNAc)2 (Man)8 (Asn)1. H2O + G00011 <=> D-Mannose + G10694 (R06722, EC 3.2.1.209). Catalysed by endoplasmic reticulum Man9GlcNAc2 1,2-alpha-mannosidase: MAN1B1 (116497078).
* (GlcNAc)2 (Man)8 (Asn)1 => (GlcNAc)2 (Man)5 (Asn)1. G10694 + 3 H2O <=> G00012 + 3 D-Mannose (R12479, EC 3.2.1.113). Catalysed by mannosyl-oligosaccharide alpha-1,2-mannosidase: MAN1C1 (116498189), MAN1A1 (116488151), MAN1A2 (116486407).
* (GlcNAc)2 (Man)5 (Asn)1 => (GlcNAc)3 (Man)5 (Asn)1. UDP-N-acetyl-D-glucosamine + G00012 <=> UDP + G00013 (R05983, EC 2.4.1.101). Catalysed by alpha-1,3-mannosyl-glycoprotein beta-1,2-N-acetylglucosaminyltransferase: MGAT1 (116500276).
* (GlcNAc)3 (Man)5 (Asn)1 => (GlcNAc)3 (Man)3 (Asn)1. G00013 + 2 H2O <=> G00014 + 2 alpha-D-Mannose (R05984, EC 3.2.1.114). Catalysed by alpha-mannosidase II: MAN2A2 (116493695), MAN2A1 (116501098).
* (GlcNAc)3 (Man)3 (Asn)1 => (GlcNAc)4 (Man)3 (Asn)1. UDP-N-acetyl-D-glucosamine + G00014 <=> UDP + G00015 (R05985, EC 2.4.1.143). Catalysed by alpha-1,6-mannosyl-glycoprotein beta-1,2-N-acetylglucosaminyltransferase: MGAT2 (116489912).
* (GlcNAc)4 (Man)3 (Asn)1 => Core fucose. GDP-L-fucose + G00015 <=> GDP + Core fucose (R05988, EC 2.4.1.68). Catalysed by glycoprotein 6-alpha-L-fucosyltransferase: FUT8 (116490198).
* Core fucose => (Gal)2 (GlcNAc)4 (LFuc)1 (Man)3 (Asn)1. 2 UDP-D-galactose + Core fucose <=> 2 UDP + G00017 (R05989, EC 2.4.1.38). Catalysed by beta-1,4-galactosyltransferase 1: B4GALT1 (116500363); beta-1,4-galactosyltransferase 2: B4GALT2 (116492193); beta-1,4-galactosyltransferase 3: B4GALT3 (116496696).
* (GlcNAc)3 (Man)3 (Asn)1 => (GlcNAc)3 (LFuc)1 (Man)3 (Asn)1. GDP-L-fucose + G00014 <=> GDP + G10770 (R09319, EC 2.4.1.68). Catalysed by glycoprotein 6-alpha-L-fucosyltransferase: FUT8.
* (Gal)1 (GlcNAc)3 (LFuc)1 (Man)3 (Asn)1 => (Gal)1 (GlcNAc)2 (LFuc)1 (Man)3 (Asn)1. G13057 + H2O <=> N-Acetyl-D-glucosamine + G13058 (R09323, EC 3.2.1.52). Catalysed by hexosaminidase: 116495286, HEXD (116496645).
* UDP-N-acetyl-D-glucosamine + N-Acetyl-D-glucosaminyldiphosphodolichol <=> UDP + N,N'-Chitobiosyldiphosphodolichol (R05970, EC 2.4.1.141). Catalysed by beta-1,4-N-acetylglucosaminyltransferase: ALG14 (116491917).
* GDP-D-mannose + N,N'-Chitobiosyldiphosphodolichol <=> GDP + G00003 (R05972, EC 2.4.1.142). Catalysed by beta-1,4-mannosyltransferase: ALG1 (116495481).
* GDP-D-mannose + G00003 <=> GDP + G00004 (R05973, EC 2.4.1.132). Catalysed by alpha-1,3/alpha-1,6-mannosyltransferase: ALG2 (116485622).
* UDP-N-acetyl-D-glucosamine + G00015 <=> UDP + G00020 (R05987, EC 2.4.1.145). Catalysed by alpha-1,3-mannosylglycoprotein beta-1,4-N-acetylglucosaminyltransferase A/B: MGAT4A (116502131), MGAT4D (116489236), MGAT4B (116494760).
* G00005 + GDP-D-mannose <=> G10526 + GDP (R06127, EC 2.4.1.131). Catalysed by alpha-1,2-mannosyltransferase: ALG11 (116502080).
* G10526 + GDP-D-mannose <=> G00006 + GDP (R06128, EC 2.4.1.131). Catalysed by alpha-1,2-mannosyltransferase: ALG11.
* GDP-D-mannose + G00004 <=> GDP + G00005 (R06238, EC 2.4.1.257). Catalysed by alpha-1,3/alpha-1,6-mannosyltransferase: ALG2.
* Dolichyl phosphate D-mannose + G00006 <=> Dolichyl phosphate + G10595 (R06258, EC 2.4.1.258). Catalysed by alpha-1,3-mannosyltransferase: ALG3 (116492514).
* Dolichyl phosphate D-mannose + G10596 <=> Dolichyl phosphate + G10597 (R06260, EC 2.4.1.260). Catalysed by alpha-1,6-mannosyltransferase: ALG12 (116487132).
* Dolichyl phosphate D-mannose + G10597 <=> Dolichyl phosphate + G00007 (R06261, EC 2.4.1.261). Catalysed by alpha-1,2-mannosyltransferase: ALG9 (116497906).

Interactions and regulation (reference wiring, genes placed by orthology)
* Key: -> activation, -| inhibition, => induced expression, =| repressed expression, --- binding, -+- dissociation, ..> indirect effect, -/- lost interaction, ... state change.
* MAN1B1 is linked to MAN1C1/MAN1A1/MAN1A2 (relation type not given)
* MAN1C1/MAN1A1/MAN1A2 is linked to MGAT1 (relation type not given)
* MGAT1 is linked to MAN2A2/MAN2A1 (relation type not given)
* MAN2A2/MAN2A1 is linked to MGAT2 (relation type not given)

Other genes on the map
* HEXA (116493512): beta-hexosaminidase subunit alpha [K12373; EC 3.2.1.52]
* HEXB (116500697): beta-hexosaminidase subunit beta [K12373; EC 3.2.1.52]
* MGAT4C (116502268): alpha-1,3-mannosyl-glycoprotein 4-beta-N-acetylglucosaminyltransferase C isoform X1 [K13748; EC 2.4.1.201, 2.4.1.145]
* 116498846: alpha-1,6-mannosyl-glycoprotein 4-beta-N-acetylglucosaminyltransferase-like [K13748; EC 2.4.1.201, 2.4.1.145]
* ST3GAL3 (116492133): CMP-N-acetylneuraminate-beta-1,4-galactoside alpha-2,3-sialyltransferase isoform X1 [K00781; EC 2.4.3.6]
* B4GALNT3 (116487230): beta-1,4-N-acetylgalactosaminyltransferase 3 [K09656; EC 2.4.1.244]
* B4GALNT4 (116489412): N-acetyl-beta-glucosaminyl-glycoprotein 4-beta-N-acetylgalactosaminyltransferase 1 isoform X1 [K09657; EC 2.4.1.244]
* CHST8 (116493848): carbohydrate sulfotransferase 8 isoform X1 [K09672; EC 2.8.2.-]
* CHST9 (116486242): carbohydrate sulfotransferase 9 [K09673; EC 2.8.2.-]

Name of this pathway: Various types of N-glycan biosynthesis - Aythya fuligula (tufted duck)
KEGG pathway aful00513
Class: Metabolism > Glycan biosynthesis and metabolism

Modules complete in this genome
* N-glycosylation by oligosaccharyltransferase (M00072)
